Chaperonin-mediated protein folding

Organism: Dictyostelium discoideum
Source: Reactome R-DDI-390466; GO: protein folding (GO:0006457)

Inferred computationally, by protein orthology, from the curated human pathway; names of forms and residue numbers follow that pathway's proteins.

Evidence (PubMed): 11580265, 11868281, 12697815, 10753735, 18708324, 9630229, 15519848, 12354605

Part of: Protein folding
Sub-pathways:
- Association of TriC/CCT with target proteins during biosynthesis
- Cooperation of PDCL (PhLP1) and TRiC/CCT in G-protein beta folding

Members (sub-pathways included) (13): DDB_G0269736, cct2, cct3, cct4, cct5, cct6, cct7, cct8, gpbA, sgkA, sgkB, sgkC, tcp1